Pyridoxal 5'-phosphate salvage in Roseateles saccharophilus

Class: Cofactor metabolism. Proteins placed by automatic annotation (unreviewed entries).

Sub-pathway: pyridoxal 5'-phosphate from pyridoxine 5'-phosphate
Step 1 of 1: pyridoxal 5'-phosphate synthase (EC 1.4.3.5). Genes: pdxH (EV671_101956, A0A4R3URH1)
  pyridoxine 5'-phosphate + O2 = pyridoxal 5'-phosphate + H2O2 [RHEA:15149]
  pyridoxamine 5'-phosphate + O2 + H2O = pyridoxal 5'-phosphate + H2O2 + NH4(+) [RHEA:15817]
